Thiamine biosynthesis in Candidatus Koribacter versatilis Ellin345

Genome GCF_000014005.1 (Acidobacteriota); 7 of 11 orthologous groups present.

- ThiC, 4-amino-2-methyl-5-hydroxymethylpyrimidine (HMP) synthase ThiC (COG0422; EC 4.1.99.17): ACID345_RS11895 (WP_041855658.1, 482 aa)
  5-amino-1-(5-phospho-beta-D-ribosyl)imidazole + S-adenosyl-L-methionine = 4-amino-2-methyl-5-(phosphooxymethyl)pyrimidine + CO + 5'-deoxyadenosine + formate + L-methionine + 3 H(+)
- ThiD, Hydroxymethylpyrimidine/phosphomethylpyrimidine kinase (COG0351; EC 2.7.1.49;EC 2.7.4.7): ACID345_RS13350 (WP_187148825.1, 256 aa)
  4-amino-5-hydroxymethyl-2-methylpyrimidine + ATP = 4-amino-2-methyl-5-(phosphooxymethyl)pyrimidine + ADP + H(+); 4-amino-2-methyl-5-(phosphooxymethyl)pyrimidine + ATP = 4-amino-2-methyl-5-(diphosphooxymethyl)pyrimidine + ADP
- ThiS, Sulfur carrier protein ThiS (COG2104): ACID345_RS06780 (WP_011522121.1, 66 aa)
- ThiE, Thiamine monophosphate synthase (COG0352; EC 2.5.1.3): ACID345_RS16970 (WP_011524086.1, 211 aa), ACID345_RS22930 (WP_011525207.1, 210 aa)
  (1) 2-[(2R,5Z)-2-carboxy-4-methylthiazol-5(2H)-ylidene]ethyl phosphate + 4-amino-2-methyl-5-(diphosphooxymethyl)pyrimidine + 2 H(+) = thiamine phosphate + CO2 + diphosphate. (2) 2-(2-carboxy-4-methylthiazol-5-yl)ethyl phosphate + 4-amino-2-methyl-5-(diphosphooxymethyl)pyrimidine + 2 H(+) = thiamine phosphate + CO2 + diphosphate. (3) 4-methyl-5-(2-phosphooxyethyl)-thiazole + 4-amino-2-methyl-5-(diphosphooxymethyl)pyrimidine + H(+) = thiamine phosphate + diphosphate
- ThiG, Thiazole synthase ThiGH, ThiG subunit (COG2022; EC 2.8.1.10): ACID345_RS08995 (WP_011522558.1, 256 aa)
  [ThiS sulfur-carrier protein]-C-terminal-Gly-aminoethanethioate + 2-iminoacetate + 1-deoxy-D-xylulose 5-phosphate = [ThiS sulfur-carrier protein]-C-terminal Gly-Gly + 2-[(2R,5Z)-2-carboxy-4-methylthiazol-5(2H)-ylidene]ethyl phosphate + 2 H2O + H(+)
- ThiH, 2-iminoacetate synthase ThiH (COG1060; EC 4.1.99.19): ACID345_RS02980 (WP_041855388.1, 310 aa), ACID345_RS14195 (WP_011523555.1, 465 aa), ACID345_RS14855 (WP_011523683.1, 348 aa)
  L-tyrosine + S-adenosyl-L-methionine + NADPH = 2-iminoacetate + 4-methylphenol + 5'-deoxyadenosine + L-methionine + NADP(+)
- ThiL, Thiamine monophosphate kinase (COG0611; EC 2.7.4.16): ACID345_RS24445 (WP_011525490.1, 318 aa)
  thiamine phosphate + ATP = thiamine diphosphate + ADP
Not found in this genome: ThiI (COG0301), ThiM (COG2145), ThiN (COG1564), ThiR (COG1992)
